1,6-anhydro-N-acetylmuramate degradation in Meiothermus granaticius NBRC 107808

Class: Amino-sugar metabolism. Proteins placed by automatic annotation (unreviewed entries).

Member: anhydro-N-acetylmuramic acid kinase (EC 2.7.1.170). Genes: anmK (Mgrana_01583, A0A399F8V0)
  1,6-anhydro-N-acetyl-beta-muramate + ATP + H2O = N-acetyl-D-muramate 6-phosphate + ADP + H(+) [RHEA:24952]
